EMBL GEMs Thalassospira xiamenensis M 5 DSM 17429: Aromatic Compound degradation
Organism: Thalassospira xiamenensis M 5 DSM 17429
8 reactions and 4 genes.
The model file names no subsystems; reactions are grouped by the subsystem or pathway that their identifiers have in BiGG, VMH, KEGG or MetaCyc, so a group may be only a fragment of its pathway.

1. Benzoylsuccinyl-CoA thiolase
   CoA + 4 H+ + O-Succinylbenzoyl-CoA <-> Succinyl-CoA + Benzoyl-CoA  (cytosol)

2. Succinyl:benzoate CoA transferase
   4 H+ + Succinyl-CoA + Benzoate <-> Succinate + Benzoyl-CoA  (cytosol)
   Genes: WP_007092177.1

3. Succinyl:4-hydroxybenzoate CoA transferase
   4-Hydroxybenzoate + Succinyl-CoA <-> Succinate + 4 hydroxybenoyl CoA  (cytosol)
   Genes: WP_007092177.1

4. Benzaldehyde dehydrogenase, EC 1.2.1.29
   H2O + NAD+ + Benzaldehyde -> 2 H+ + NADH + Benzoate  (cytosol)
   Genes: WP_007089878.1

5. Benzoate CoA ligase, EC 6.2.1.25
   ATP + CoA + 4 H+ + Benzoate -> AMP + Diphosphate + Benzoyl-CoA  (cytosol)
   Genes: WP_007090660.1

6. P-cresol transport vis diffusion (extra-organism to periplasm)
   P-Cresol [periplasm] <-> P-Cresol [extracellular space]

7. VNDH 2, EC 1.2.1.64
   H2O + NAD+ + 4-Hydroxybenzaldehyde -> 4-Hydroxybenzoate + 2 H+ + NADH  (cytosol)
   Genes: WP_007089878.1 or WP_007090730.1

8. 4-hydroxybenzoate--coenzyme A ligase, EC 6.2.1.27
   4-Hydroxybenzoate + ATP + CoA -> AMP + Diphosphate + 4 hydroxybenoyl CoA  (cytosol)
   Genes: WP_007090660.1

Genes: WP_007090660.1, WP_007089878.1, WP_007092177.1, WP_007090730.1